One subsystem of EMBL GEMs Lactobacillus tucceti DSM 20183, a genome-scale metabolic model of Lactobacillus tucceti DSM 20183: 14 reactions and 10 genes.
The model file names no subsystems; reactions are grouped by the subsystem or pathway that their identifiers have in BiGG, VMH, KEGG or MetaCyc, so a group may be only a fragment of its pathway.

1. Cadmium (+2) transport in via permease (no H+)
   Cadmium [periplasm] -> Cadmium [cytosol]

2. Chloride transport out via proton antiport (2:1) (periplasm)
   H+ [cytosol] + 2 Chloride [periplasm] -> 2 Chloride [cytosol] + H+ [periplasm]
   Genes: WP_057767013.1

3. Cuprous Oxidase (Cu+1), EC 1.16.3
   4 Cu+ + 4 H+ + O2 -> 4 Cu2+ + 2 H2O  (periplasm)
   Genes: WP_057764575.1

4. Copper transport in via permease (no H+)
   Cu2+ [periplasm] -> Cu2+ [cytosol]

5. Copper (Cu+2) ABC transporter (periplasm), EC 3.6.3.4
   ATP [cytosol] + Cu2+ [cytosol] + H2O [cytosol] -> ADP [cytosol] + H+ [cytosol] + Phosphate [cytosol] + Cu2+ [periplasm]
   Genes: WP_057767334.1

6. Magnesium (Mg+2) ABC transporter (ubtake, periplasm), EC 3.6.3.2
   ATP [cytosol] + H2O [cytosol] + Magnesium [periplasm] -> ADP [cytosol] + H+ [cytosol] + Magnesium [cytosol] + Phosphate [cytosol]
   Genes: WP_057764082.1 or WP_057766174.1

7. Sodium transport out via proton antiport (cytoplasm to periplasm)
   Sodium [cytosol] + H+ [periplasm] -> H+ [cytosol] + Sodium [periplasm]
   Genes: WP_057763515.1

8. Ammonia reversible transport (periplasm)
   Ammonium [periplasm] <-> Ammonium [cytosol]
   Genes: WP_057766403.1 (can also be spontaneous)

9. NO transport (diffusion)
   Nitric oxide [periplasm] <-> Nitric oxide [cytosol]
   Genes: none (spontaneous)

10. O2 transport via diffusion (periplasm)
   O2 [periplasm] <-> O2 [cytosol]
   Genes: none (spontaneous)

11. Potassium transport in via proton symport (periplasm)
   H+ [periplasm] + Potassium [periplasm] -> H+ [cytosol] + Potassium [cytosol]
   Genes: WP_057765902.1 or WP_057766407.1

12. Potassium transport out via proton antiport (periplasm)
   Potassium [cytosol] + H+ [periplasm] -> H+ [cytosol] + Potassium [periplasm]
   Genes: WP_057763515.1

13. Zinc (Zn+2) ABC transporter, efflux (periplasm), EC 3.6.3.5
   ATP [cytosol] + H2O [cytosol] + Zinc [cytosol] -> ADP [cytosol] + H+ [cytosol] + Phosphate [cytosol] + Zinc [periplasm]
   Genes: WP_083480754.1

14. Zinc transport in via permease (no H+)
   Zinc [periplasm] -> Zinc [cytosol]

Subsystem: Inorganic Ion Transport and Metabolism